Organism: Homo sapiens

Components:
1. PJA2 (E3 ubiquitin-protein ligase Praja-2, UniProt O43164)
2. DNAJB2 (DnaJ homolog subfamily B member 2, UniProt P25686)
3. DYNLT1 (Dynein light chain Tctex-type 1, UniProt P63172)
4. TRO (Trophinin, UniProt Q12816)
5. ARHGAP36 (Rho GTPase-activating protein 36, UniProt Q6ZRI8)
6. DYNLT5 (Dynein light chain Tctex-type 5, UniProt Q8N7M0)
7. MAGED4 (Melanoma-associated antigen D4, UniProt Q96JG8)

hu.MAP: huMAP3_11166.1
Evidence: machine learning method evidence used in automatic assertion (ECO:0008004)

Complex: Predicted complex ARHGAP36-DNAJB2-DYNLT1-DYNLT5 and others
Complex Portal accession: CPX-21146